CDP-diacylglycerol biosynthesis in Yoonia maritima

Class: Phospholipid metabolism. Proteins placed by automatic annotation (unreviewed entries).

Sub-pathway: CDP-diacylglycerol from sn-glycerol 3-phosphate
Step 1 of 3: glycerol-3-phosphate 1-O-acyltransferase (EC 2.3.1.15). Genes: CLV80_10237 (A0A2T0W2E9)
  sn-glycerol 3-phosphate + an acyl-CoA = a 1-acyl-sn-glycero-3-phosphate + CoA [RHEA:15325]
Step 3 of 3: phosphatidate cytidylyltransferase (EC 2.7.7.41). Genes: CLV80_101353 (A0A2T0W4T6)
  a 1,2-diacyl-sn-glycero-3-phosphate + CTP + H(+) = a CDP-1,2-diacyl-sn-glycerol + diphosphate [RHEA:16229]
